Glycerolipid metabolism - Acinetobacter guillouiae
KEGG pathway agu00561
Organism: Acinetobacter guillouiae (Prokaryotes > Bacteria > other Gammaproteobacteria > Acinetobacter)
Genes are placed on KEGG's reference pathway by orthology. The organism may not use every step.
Class: Metabolism > Lipid metabolism

Acylglycerol degradation (module M00098, partly present):
Step 1: Triacylglycerol => 1,2-Diacyl-sn-glycerol. Triacylglycerol + H2O <=> 1,2-Diacyl-sn-glycerol + Fatty acid (R02250, EC 3.1.1.3). Catalysed by triacylglycerol lipase: AS4_03490, AS4_03500, AS4_30460, AS4_31290.
Step 2: 1,2-Diacyl-sn-glycerol => 1-Acylglycerol. 1,2-Diacyl-sn-glycerol + H2O <=> 1-Acylglycerol + Fatty acid (R02687, EC 3.1.1.3). Catalysed by triacylglycerol lipase: AS4_03490, AS4_03500, AS4_30460, AS4_31290.
Step 3: 1-Acylglycerol => Glycerol. Reaction R01351. No gene is listed for this step.

Further reactions:
  sn-Glycerol 3-phosphate => 1-Acyl-sn-glycerol 3-phosphate. sn-Glycerol 3-phosphate + Acyl-CoA <=> 1-Acyl-sn-glycerol 3-phosphate + CoA (R00851, EC 2.3.1.15). Catalysed by glycerol-3-phosphate O-acyltransferase: plsB (AS4_23290), plsB (AS4_39270).
  1,2-Diacyl-sn-glycerol => Triacylglycerol. Triacylglycerol + CoA <=> 1,2-Diacyl-sn-glycerol + Acyl-CoA (R02251, EC 2.3.1.20). Catalysed by wax synthase / diacylglycerol O-acyltransferase: AS4_32780.
  Glycerol => sn-Glycerol 3-phosphate. ATP + Glycerol <=> ADP + sn-Glycerol 3-phosphate (R00847, EC 2.7.1.30). Catalysed by glycerol kinase: glpK (AS4_34930).
  1,2-Diacyl-sn-glycerol => Phosphatidate. ATP + 1,2-Diacyl-sn-glycerol <=> ADP + Phosphatidate (R02240, EC 2.7.1.107). Catalysed by diacylglycerol kinase (ATP): dgkA (AS4_10710).
  D-Glyceraldehyde <=> D-Glycerate. D-Glyceraldehyde + NAD+ + H2O <=> D-Glycerate + NADH + H+ (R01752, EC 1.2.1.3). Catalysed by aldehyde dehydrogenase (NAD+): AS4_21680, pcd (AS4_29610).
  D-Glycerate => 2-Phospho-D-glycerate. D-Glycerate + ATP <=> 2-Phospho-D-glycerate + ADP (R08572, EC 2.7.1.165). Catalysed by glycerate 2-kinase: glxK (AS4_04820).
